Upstream protein: Rngtt
Organism: Mus musculus (translated from human by orthology)
Modification: phosphorylation
Evidence: text mining, prediction, high-throughput screens or automatic expansion of pathway diagrams; not curated as such by hand; the effect may be indirect
Protein name: mRNA-capping enzyme

Proteins and sites reported downstream:
- Pxn: Tyr31 [REACH; PMID 18713649]